One subsystem of Path2Models BMID000000142146, a genome-scale metabolic model of Thiomonas sp. (strain 3As): 11 reactions and 9 genes.
The model assigns no subsystems; reactions are grouped by the KEGG pathway of their KEGG reaction, so a group may be only a fragment of its pathway. Arrows are two-way because the pipeline did not curate directions.

1. UDP-N-acetylmuramoyl-L-alanine:D-glutamate ligase(ADP-forming), EC 6.3.2.9
   H(+) + ADP + phosphate + UDP-N-acetylmuramoyl-L-alanyl-D-glutamate(4-) ⇌ UDP-N-acetylmuramoyl-L-alaninate(3-) + ATP + D-glutamate  (intracellular)
   Genes: murD [THI_0400]
   KEGG R02783

2. UDP-N-acetylmuramate:L-alanine ligase (ADP-forming), EC 6.3.2.8
   H(+) + UDP-N-acetylmuramoyl-L-alaninate(3-) + ADP + phosphate ⇌ ATP + L-alanine zwitterion + UDP-N-acetyl-alpha-D-muramate  (intracellular)
   Genes: murC [THI_0403]
   KEGG R03193

3. UDP-N-acetylmuramate:NADP+ oxidoreductase, EC 1.1.1.158
   H(+) + NADH(2-) + UDP-N-acetyl-3-O-(1-carboxylatovinyl)-alpha-D-glucosamine ⇌ UDP-N-acetyl-alpha-D-muramate + NAD(+)  (intracellular)
   Genes: murB [THI_1667]
   KEGG R03191

4. UDP-N-acetylmuramate:NADP+ oxidoreductase, EC 1.1.1.158
   H(+) + UDP-N-acetyl-3-O-(1-carboxylatovinyl)-alpha-D-glucosamine + NADPH ⇌ NADP(+) + UDP-N-acetyl-alpha-D-muramate  (intracellular)
   Genes: murB [THI_1667]
   KEGG R03192

5. D-alanine:D-alanine ligase (ADP-forming), EC 6.3.2.4
   H(+) + D-alanyl-D-alanine + ADP + phosphate ⇌ 2 D-alanine zwitterion + ATP  (intracellular)
   Genes: THI_RS01905 [THI_0404]
   KEGG R01150

6. undecaprenyl-diphosphate phosphohydrolase, EC 3.6.1.27
   H2O + Undecaprenyl diphosphate ⇌ H(+) + ditrans,octacis-undecaprenyl phosphate + phosphate  (intracellular)
   Genes: THI_RS03005 [THI_0658] or THI_RS05500 [THI_1206]
   KEGG R05627

7. UDPMurAc(oyl-L-Ala-D-gamma-Glu-L-Lys-D-Ala-D-Ala):undecaprenyl-phosphate phospho-N-acetylmuramoyl-pentapeptide-transferase, EC 2.7.8.13
   undecaprenyldiphosphonato-N-acetylmuramoyl-L-alanyl-D-gamma-glutamyl-L-lysyl-D-alanyl-D-alanine + UMP(2-) ⇌ UDP-N-acetyl-alpha-D-muramoyl-L-alanyl-gamma-D-glutamyl-L-lysyl-D-alanyl-D-alanine + ditrans,octacis-undecaprenyl phosphate  (intracellular)
   Genes: mraY [THI_0399]
   KEGG R05629

8. UDP-N-acetylmuramoyl-L-alanyl-gamma-D-glutamyl-meso-2,6-diaminopimeloyl-D-alanyl-D-alanine:undecaprenyl-phosphate phospho-N-acetylmuramoyl-pentapeptide-transferase, EC 2.7.8.13
   UDP-N-acetylmuramoyl-L-alanyl-D-glutamyl-6-carboxy-L-lysyl-D-alanyl-D-alanine + ditrans,octacis-undecaprenyl phosphate ⇌ N-acetylmuramoyl-L-alanyl-D-glutamyl-meso-2,6-diaminopimelyl-D-alanyl-D-alanine-diphosphoundecaprenol + UMP(2-)  (intracellular)
   Genes: mraY [THI_0399]
   KEGG R05630

9. UDP-N-acetyl-D-glucosamine:undecaprenyl-diphospho-N-acetylmuramoyl-L-alanyl-gamma-D-glutamyl-meso-2,6-diaminopimeloyl-D-alanyl-D-alanine 4-beta-N-acetylglucosaminlytransferase, EC 2.4.1.227
   H(+) + N-acetylmuramoyl-L-alanyl-D-glutamyl-meso-2,6-diaminopimelyl-D-alanyl-D-alanine-diphosphoundecaprenyl-N-acetylglucosamine + UDP ⇌ N-acetylmuramoyl-L-alanyl-D-glutamyl-meso-2,6-diaminopimelyl-D-alanyl-D-alanine-diphosphoundecaprenol + UDP-N-acetyl-alpha-D-glucosamine(2-)  (intracellular)
   Genes: murG [THI_0402]
   KEGG R05032, R06174

10. Phosphoenolpyruvate:UDP-N-acetyl-D-glucosamine 1-carboxyvinyl-transferase, EC 2.5.1.7
   UDP-N-acetyl-alpha-D-glucosamine(2-) + phosphoenolpyruvate ⇌ UDP-N-acetyl-3-O-(1-carboxylatovinyl)-alpha-D-glucosamine + phosphate  (intracellular)
   Genes: murA [THI_1111]
   KEGG R00660

11. UDP-N-acetyl-D-glucosamine:N-acetyl-alpha-D-muramyl(oyl-L-Ala-gamma-D-Glu-L-Lys-D-Ala-D-Ala)-diphosphoundecaprenol 4-beta-N-acetylglucosaminlytransferase, EC 2.4.1.227
   H(+) + undecaprenyldiphosphonato-N-acetyl-(N-acetylglucosaminyl)muramoyl-L-alanyl-gamma-D-glutamyl-L-lysyl-D-alanyl-D-alanine + UDP ⇌ undecaprenyldiphosphonato-N-acetylmuramoyl-L-alanyl-D-gamma-glutamyl-L-lysyl-D-alanyl-D-alanine + UDP-N-acetyl-alpha-D-glucosamine(2-)  (intracellular)
   Genes: murG [THI_0402]
   KEGG R05662, R06173

Subsystem: Peptidoglycan biosynthesis